A KEGG organism pathway
Organism: Chiloscyllium plagiosum (whitespotted bambooshark) (Eukaryotes > Animals > other Vertebrates > Cartilaginous fishes)
Genes are placed on KEGG's reference pathway by orthology. The organism may not use every step.

[Reactions]
L-Tyrosine => L-Tyrosyl-tRNA(Tyr). ATP + L-Tyrosine + tRNA(Tyr) <=> AMP + Diphosphate + L-Tyrosyl-tRNA(Tyr) (R02918, EC 6.1.1.1). Catalysed by tyrosyl-tRNA synthetase: yars2 (122559568), yars1 (122563635).
L-Alanine => L-Alanyl-tRNA. ATP + L-Alanine + tRNA(Ala) <=> AMP + Diphosphate + L-Alanyl-tRNA (R03038, EC 6.1.1.7). Catalysed by alanyl-tRNA synthetase: aars2 (122548560), aars1 (122558586).
L-Arginine => L-Arginyl-tRNA(Arg). ATP + L-Arginine + tRNA(Arg) <=> AMP + Diphosphate + L-Arginyl-tRNA(Arg) (R03646, EC 6.1.1.19). Catalysed by arginyl-tRNA synthetase: rars2 (122548358), rars1 (122556532).
L-Asparagine => L-Asparaginyl-tRNA(Asn). ATP + L-Asparagine + tRNA(Asn) <=> AMP + Diphosphate + L-Asparaginyl-tRNA(Asn) (R03648, EC 6.1.1.22). Catalysed by asparaginyl-tRNA synthetase: nars1 (122540371), nars2 (122550626).
L-Asparaginyl-tRNA(Asn) => L-Aspartyl-tRNA(Asn). L-Asparaginyl-tRNA(Asn) + L-Glutamate + Orthophosphate + ADP <=> L-Aspartyl-tRNA(Asn) + L-Glutamine + ATP + H2O (R04212, EC 6.3.5.6). Catalysed by aspartyl-tRNA(Asn)/glutamyl-tRNA(Gln) amidotransferase subunit A: qrsl1 (122548420); aspartyl-tRNA(Asn)/glutamyl-tRNA(Gln) amidotransferase subunit B: gatb (122554542); aspartyl-tRNA(Asn)/glutamyl-tRNA(Gln) amidotransferase subunit C: gatc (122562781).
L-Cysteine => L-Cysteinyl-tRNA(Cys). ATP + L-Cysteine + tRNA(Cys) <=> AMP + Diphosphate + L-Cysteinyl-tRNA(Cys) (R03650, EC 6.1.1.16). Catalysed by cysteinyl-tRNA synthetase: cars2 (122551033).
L-Glutamine => Glutaminyl-tRNA. ATP + L-Glutamine + tRNA(Gln) <=> AMP + Diphosphate + Glutaminyl-tRNA (R03652, EC 6.1.1.18). Catalysed by glutaminyl-tRNA synthetase: qars1 (122559267).
Glutaminyl-tRNA => L-Glutamyl-tRNA(Gln). Glutaminyl-tRNA + L-Glutamate + Orthophosphate + ADP <=> L-Glutamyl-tRNA(Gln) + L-Glutamine + ATP + H2O (R03905, EC 6.3.5.7). Catalysed by aspartyl-tRNA(Asn)/glutamyl-tRNA(Gln) amidotransferase subunit A: qrsl1; aspartyl-tRNA(Asn)/glutamyl-tRNA(Gln) amidotransferase subunit B: gatb; aspartyl-tRNA(Asn)/glutamyl-tRNA(Gln) amidotransferase subunit C: gatc.
Glycine => Glycyl-tRNA(Gly). ATP + Glycine + tRNA(Gly) <=> AMP + Diphosphate + Glycyl-tRNA(Gly) (R03654, EC 6.1.1.14). Catalysed by glycyl-tRNA synthetase: gars1 (122550172).
L-Histidine => L-Histidyl-tRNA(His). ATP + L-Histidine + tRNA(His) <=> AMP + Diphosphate + L-Histidyl-tRNA(His) (R03655, EC 6.1.1.21). Catalysed by histidyl-tRNA synthetase: hars (122556433).
L-Isoleucine => L-Isoleucyl-tRNA(Ile). ATP + L-Isoleucine + tRNA(Ile) <=> AMP + Diphosphate + L-Isoleucyl-tRNA(Ile) (R03656, EC 6.1.1.5). Catalysed by isoleucyl-tRNA synthetase: iars2 (122552806), iars1 (122558934).
L-Leucine => L-Leucyl-tRNA. ATP + L-Leucine + tRNA(Leu) <=> AMP + Diphosphate + L-Leucyl-tRNA (R03657, EC 6.1.1.4). Catalysed by leucyl-tRNA synthetase: lars1b (122556520), lars2 (122564532).
L-Lysine => L-Lysyl-tRNA. ATP + L-Lysine + tRNA(Lys) <=> AMP + Diphosphate + L-Lysyl-tRNA (R03658, EC 6.1.1.6). Catalysed by lysyl-tRNA synthetase, class II: kars1 (122558297).
L-Methionine => L-Methionyl-tRNA. ATP + L-Methionine + tRNA(Met) <=> AMP + Diphosphate + L-Methionyl-tRNA (R03659, EC 6.1.1.10). Catalysed by methionyl-tRNA synthetase: mars2 (122557226).
L-Methionyl-tRNA + 10-Formyltetrahydrofolate <=> Tetrahydrofolate + N-Formylmethionyl-tRNA (R03940, EC 2.1.2.9). Catalysed by methionyl-tRNA formyltransferase: mtfmt (122539575).
L-Phenylalanine => L-Phenylalanyl-tRNA(Phe). ATP + L-Phenylalanine + tRNA(Phe) <=> AMP + Diphosphate + L-Phenylalanyl-tRNA(Phe) (R03660, EC 6.1.1.20). Catalysed by phenylalanyl-tRNA synthetase alpha chain: farsa (122552231), fars2 (122564508); phenylalanyl-tRNA synthetase beta chain: farsb (122555850).
L-Proline => L-Prolyl-tRNA(Pro). ATP + L-Proline + tRNA(Pro) <=> AMP + Diphosphate + L-Prolyl-tRNA(Pro) (R03661, EC 6.1.1.15). Catalysed by prolyl-tRNA synthetase: pars2 (122554758); bifunctional glutamyl/prolyl-tRNA synthetase: eprs1 (122552809).
L-Serine => L-Seryl-tRNA(Ser). ATP + L-Serine + tRNA(Ser) <=> AMP + Diphosphate + L-Seryl-tRNA(Ser) (R03662, EC 6.1.1.11). Catalysed by seryl-tRNA synthetase: sars2 (122542687), sars1 (122563191).
L-Threonine => L-Threonyl-tRNA(Thr). ATP + L-Threonine + tRNA(Thr) <=> AMP + Diphosphate + L-Threonyl-tRNA(Thr) (R03663, EC 6.1.1.3). Catalysed by threonyl-tRNA synthetase: 122542508, tars1 (122549017).
L-Tryptophan => L-Tryptophanyl-tRNA(Trp). ATP + L-Tryptophan + tRNA(Trp) <=> AMP + Diphosphate + L-Tryptophanyl-tRNA(Trp) (R03664, EC 6.1.1.2). Catalysed by tryptophanyl-tRNA synthetase: wars1 (122553520), wars2 (122555202).
L-Valine => L-Valyl-tRNA(Val). ATP + L-Valine + tRNA(Val) <=> AMP + Diphosphate + L-Valyl-tRNA(Val) (R03665, EC 6.1.1.9). Catalysed by valyl-tRNA synthetase: vars1 (122548333).
L-Aspartate => L-Aspartyl-tRNA(Asp). tRNA(Asp) + L-Aspartate + ATP <=> L-Aspartyl-tRNA(Asp) + Diphosphate + AMP (R05577, EC 6.1.1.12). Catalysed by aspartyl-tRNA synthetase: dars2 (122554636); aspartyl-tRNA synthetase: dars1 (122551694).
L-Glutamate => L-Glutamyl-tRNA(Glu). tRNA(Glu) + L-Glutamate + ATP <=> L-Glutamyl-tRNA(Glu) + Diphosphate + AMP (R05578, EC 6.1.1.17). Catalysed by glutamyl-tRNA synthetase: ears2 (122560720); bifunctional glutamyl/prolyl-tRNA synthetase: eprs1.
L-Serine => L-Seryl-tRNA(Sec). ATP + L-Serine + tRNA(Sec) <=> AMP + Diphosphate + L-Seryl-tRNA(Sec) (R08218, EC 6.1.1.11). Catalysed by seryl-tRNA synthetase: sars2, sars1.
L-Seryl-tRNA(Sec) => O-Phosphoseryl-tRNA(Sec). L-Seryl-tRNA(Sec) + ATP <=> O-Phosphoseryl-tRNA(Sec) + ADP (R08223, EC 2.7.1.164). Catalysed by O-phosphoseryl-tRNA(Sec) kinase: pstk (122561392).
O-Phosphoseryl-tRNA(Sec) => L-Selenocysteinyl-tRNA(Sec). O-Phosphoseryl-tRNA(Sec) + Selenophosphoric acid + H2O <=> L-Selenocysteinyl-tRNA(Sec) + 2 Orthophosphate (R08224, EC 2.9.1.2). Catalysed by O-phospho-L-seryl-tRNASec:L-selenocysteinyl-tRNA synthase: sepsecs (122551599).

Name of this pathway: Aminoacyl-tRNA biosynthesis - Chiloscyllium plagiosum (whitespotted bambooshark)
KEGG pathway cpla00970
Class: Genetic Information Processing > Translation
